MapMan bin: Cell cycle organisation > cytokinesis > phragmoplast microtubule organization > microtubule-associated protein (MAP65-3)
Species: Dioscorea dumetorum
Database: MapMan bin assignment (PLAZA 5.0)
Identifier: 13.4.3.5
Parent bin: Cell cycle organisation > cytokinesis > phragmoplast microtubule organization

Genes assigned to this bin (2):
- DDU102G0039
- DDU643G0123
